D-gluconate degradation in Camelus ferus

Class: Carbohydrate acid metabolism. Proteins placed by automatic annotation (unreviewed entries).

Member: gluconokinase (EC 2.7.1.12). Genes: IDNK (A0A8B8STG9)
  D-gluconate + ATP = 6-phospho-D-gluconate + ADP + H(+) [RHEA:19433]
